MapMan bin: Protein biosynthesis > aminoacyl-tRNA synthetase activities > histidine-tRNA ligase
Species: Ananas comosus
Database: MapMan bin assignment (PLAZA 5.0)
Identifier: 17.2.10
Parent bin: Protein biosynthesis > aminoacyl-tRNA synthetase activities

Genes assigned to this bin (4):
Aco003485, Aco003708, Aco010198, Aco013786
